Organism: Asparagus officinalis
Source: MapMan bin assignment (PLAZA 5.0)

Genes assigned to this bin (3):
- evm.TU.AsparagusV1_02.1652.V1.1
- evm.TU.AsparagusV1_01.209.V1.1
- evm.TU.AsparagusV1_01.3312.V1.1

MapMan bin: Lipid metabolism > fatty acid biosynthesis > plastidial fatty acid synthase (ptFAS) system > enoyl-ACP reductase (ER)
Identifier: 5.1.4.5
Parent bin: Lipid metabolism > fatty acid biosynthesis > plastidial fatty acid synthase (ptFAS) system
